MapMan bin: Photosynthesis > photophosphorylation > cytochrome b6/f complex > assembly > CCB cytochrome b6 maturation system (system IV)
Species: Daucus carota
Database: MapMan bin assignment (PLAZA 5.0)
Identifier: 1.1.2.9.1
Parent bin: Photosynthesis > photophosphorylation > cytochrome b6/f complex > assembly
Child terms with annotated genes: Photosynthesis > photophosphorylation > cytochrome b6/f complex > assembly > CCB cytochrome b6 maturation system (system IV) > assembly factor (CCB1) (1); Photosynthesis > photophosphorylation > cytochrome b6/f complex > assembly > CCB cytochrome b6 maturation system (system IV) > assembly factor (CCB2) (1); Photosynthesis > photophosphorylation > cytochrome b6/f complex > assembly > CCB cytochrome b6 maturation system (system IV) > assembly factor (CCB3) (1)

Photosynthesis > photophosphorylation > cytochrome b6/f complex > assembly > CCB cytochrome b6 maturation system (system IV) > assembly factor (CCB1) (1):
- DCAR_014466

Photosynthesis > photophosphorylation > cytochrome b6/f complex > assembly > CCB cytochrome b6 maturation system (system IV) > assembly factor (CCB2) (1):
DCAR_009351

Photosynthesis > photophosphorylation > cytochrome b6/f complex > assembly > CCB cytochrome b6 maturation system (system IV) > assembly factor (CCB3) (1):
- DCAR_023442
